Organism: Amycolatopsis marina. Proteins placed by automatic annotation (unreviewed entries).

Other members. Genes: SAMN05216266_119124 (A0A1I1C1T9)

Pathway: glycosylphosphatidylinositol-anchor biosynthesis (glycolipid biosynthesis) in Amycolatopsis marina.
